L-histidine degradation into L-glutamate in Halobacillus litoralis

Class: Amino-acid degradation. Proteins placed by automatic annotation (unreviewed entries).

Sub-pathway: N-formimidoyl-L-glutamate from L-histidine
Step 1 of 3: histidine ammonia-lyase (EC 4.3.1.3). Genes: hutH (HLI_14735, A0A410MF78), hutH (GLV98_08120, A0A845EDZ0)
  L-histidine = trans-urocanate + NH4(+) [RHEA:21232]
Step 2 of 3: urocanate hydratase (EC 4.2.1.49). Genes: hutU (HLI_14740, A0A410MF40), hutU (GLV98_08115, A0A845E128)
  4-imidazolone-5-propanoate = trans-urocanate + H2O [RHEA:13101]
Step 3 of 3: imidazolonepropionase (EC 3.5.2.7). Genes: hutI (HLI_14745, A0A410MF93), hutI (GLV98_08110, A0A845E5J5)
  4-imidazolone-5-propanoate + H2O = N-formimidoyl-L-glutamate [RHEA:23660]
